5-phospho-alpha-D-ribose 1-diphosphate biosynthesis in Cribrihabitans marinus

Class: Metabolic intermediate biosynthesis. Proteins placed by automatic annotation (unreviewed entries).

Sub-pathway: 5-phospho-alpha-D-ribose 1-diphosphate from D-ribose 5-phosphate (route I)
Step 1 of 1: ribose-phosphate diphosphokinase (EC 2.7.6.1). Genes: prs (SAMN05444007_10632, A0A1H7AIA3)
  D-ribose 5-phosphate + ATP = 5-phospho-alpha-D-ribose 1-diphosphate + AMP + H(+) [RHEA:15609]

Not placed at a step:
Member: phosphopentomutase (EC 5.4.2.7). Genes: deoB (SAMN05444007_106182, A0A1H7B7I7)
  2-deoxy-alpha-D-ribose 1-phosphate = 2-deoxy-D-ribose 5-phosphate [RHEA:27658]
  alpha-D-ribose 1-phosphate = D-ribose 5-phosphate [RHEA:18793]
